Organism: Pardalotus punctatus. Proteins placed by automatic annotation (unreviewed entries).

Sub-pathway: acetoacetate from (S)-3-hydroxy-3-methylglutaryl-CoA
Step 1 of 1: hydroxymethylglutaryl-CoA lyase (EC 4.1.3.4). Genes: Hmgcll1 (PARPUN_R13230, A0A7L3I8G0), Hmgcl (PARPUN_R05094, A0A7L3IV07)
  (3S)-3-hydroxy-3-methylglutaryl-CoA = acetoacetate + acetyl-CoA [RHEA:24404]

Pathway: (S)-3-hydroxy-3-methylglutaryl-CoA degradation (metabolic intermediate metabolism) in Pardalotus punctatus.
